Oxidative phosphorylation in Photobacterium chitinilyticum

Class: Energy metabolism. Proteins placed by automatic annotation (unreviewed entries).

Member: cytochrome-c oxidase (EC 7.1.1.9). Genes: ctaD (EDI28_16925, A0A444JMN0), ccoN (EDI28_04425, A0A444JW27)
  4 Fe(II)-[cytochrome c] + O2 + 8 H(+)(in) = 4 Fe(III)-[cytochrome c] + 2 H2O + 4 H(+)(out) [RHEA:11436]
Other members. Genes: ccoP (EDI28_04440, A0A444JW48)
